One subsystem of AGORA2 Alistipes shahii ERR2221376, a genome-scale metabolic model of Alistipes shahii ERR2221376, version 2.01: 7 reactions and 14 genes.

1. D-Fructose 1-Phosphate D-Glyceraldehyde-3-Phosphate-Lyase, EC 4.1.2.13
   D-Fructose 1-phosphate ⇌ Dihydroxyacetone phosphate + D-Glyceraldehyde  (cytosol)
   Genes: ERR2221376.contigs.RAST.CDS.2788

2. Hexokinase (D-Mannose:ATP), EC 2.7.1.1, 2.7.1.7
   ATP + D-Mannose → ADP + H+ + D-Mannose 6-phosphate  (cytosol)

3. Mannose-6-Phosphate Isomerase, EC 5.3.1.8
   D-Mannose 6-phosphate ⇌ D-Fructose 6-phosphate  (cytosol)
   Genes: ERR2221376.contigs.RAST.CDS.1122 or ERR2221376.contigs.RAST.CDS.1562

4. Phosphomannomutase, EC 5.4.2.8
   D-Mannose 1-phosphate ⇌ D-Mannose 6-phosphate  (cytosol)
   Genes: ERR2221376.contigs.RAST.CDS.3525

5. Hexokinase (D-Fructose:ATP), EC 2.7.1.1, 2.7.1.4
   ATP + D-Fructose → ADP + D-Fructose 6-phosphate + H+  (cytosol)
   Genes: ERR2221376.contigs.RAST.CDS.3186 or ERR2221376.contigs.RAST.CDS.1750

6. Mannose-1-Phosphate Guanylyltransferase (GDP), EC 2.7.7.22
   GDP + H+ + D-Mannose 1-phosphate → GDP-alpha-D-mannose(2-) + phosphate  (cytosol)
   Genes: ERR2221376.contigs.RAST.CDS.3091 or ERR2221376.contigs.RAST.CDS.2345

7. Alpha-galactosidase (EC 3.2.1.22)
   H2O + mannotriose (beta-1,4) ⇌ D-Galactose + Melibiose  (cytosol)
   Genes: ERR2221376.contigs.RAST.CDS.2265 or ERR2221376.contigs.RAST.CDS.3588 or ERR2221376.contigs.RAST.CDS.875 or ERR2221376.contigs.RAST.CDS.2182 or ERR2221376.contigs.RAST.CDS.1763 or ERR2221376.contigs.RAST.CDS.3589

Genes: ERR2221376.contigs.RAST.CDS.2788, ERR2221376.contigs.RAST.CDS.3186, ERR2221376.contigs.RAST.CDS.1750, ERR2221376.contigs.RAST.CDS.3091, ERR2221376.contigs.RAST.CDS.2345, ERR2221376.contigs.RAST.CDS.1122, ERR2221376.contigs.RAST.CDS.1562, ERR2221376.contigs.RAST.CDS.2265, ERR2221376.contigs.RAST.CDS.3588, ERR2221376.contigs.RAST.CDS.875, ERR2221376.contigs.RAST.CDS.2182, ERR2221376.contigs.RAST.CDS.1763, ERR2221376.contigs.RAST.CDS.3589, ERR2221376.contigs.RAST.CDS.3525

Subsystem: Fructose and mannose metabolism